Aeromonas_bestiarum_S24_bc24_testmultiplegenomes (TheMEMOLab/SalmonMicrobialGenomeAtlas_SMGA): Beta-alanine metabolism
Organism: Aeromonas bestiarum
4 reactions and 6 genes.

reaction | equation | compartment | EC | gene rule | PMID
ABUTD: Aminobutyraldehyde Dehydrogenase | 4-Aminobutanal + H2O + NAD+ => 4-Aminobutanoate + 2 H+ + NADH | cytosol | 1.2.1.-, 1.2.1.19, 1.2.1.3 | (Aeromonas_bestiarum_S24_bc24__testmultiplegenomes.RAST.CDS.3559 or Aeromonas_bestiarum_S24_bc24__testmultiplegenomes.RAST.CDS.3891 or Aeromonas_bestiarum_S24_bc24__testmultiplegenomes.RAST.CDS.462) or Aeromonas_bestiarum_S24_bc24__testmultiplegenomes.RAST.CDS.1177 | -
ABUTR: 4-Aminobutyraldehyde:nad[c]+ oxidoreductase | 4-Aminobutanal + H2O + NADP+ <=> 4-Aminobutanoate + 2 H+ + NADPH | cytosol | - | Aeromonas_bestiarum_S24_bc24__testmultiplegenomes.RAST.CDS.462 or Aeromonas_bestiarum_S24_bc24__testmultiplegenomes.RAST.CDS.3559 or Aeromonas_bestiarum_S24_bc24__testmultiplegenomes.RAST.CDS.3891 | -
BAMPPALDOX: Beta-Aminopropion Aldehyde:NAD+ Oxidoreductase | beta-Aminopropion aldehyde + H2O + NAD+ => beta-alanine + 2 H+ + NADH | cytosol | - | Aeromonas_bestiarum_S24_bc24__testmultiplegenomes.RAST.CDS.462 or Aeromonas_bestiarum_S24_bc24__testmultiplegenomes.RAST.CDS.3891 or Aeromonas_bestiarum_S24_bc24__testmultiplegenomes.RAST.CDS.3559 | -
APATr: B-alanine-pyruvate aminotransferase | beta-alanine + Pyruvate <=> L-alanine + 3-oxopropanoate | cytosol | 2.6.1.18 | Aeromonas_bestiarum_S24_bc24__testmultiplegenomes.RAST.CDS.460 or Aeromonas_bestiarum_S24_bc24__testmultiplegenomes.RAST.CDS.803 | -

Genes: Aeromonas_bestiarum_S24_bc24__testmultiplegenomes.RAST.CDS.3559, Aeromonas_bestiarum_S24_bc24__testmultiplegenomes.RAST.CDS.3891, Aeromonas_bestiarum_S24_bc24__testmultiplegenomes.RAST.CDS.462, Aeromonas_bestiarum_S24_bc24__testmultiplegenomes.RAST.CDS.1177, Aeromonas_bestiarum_S24_bc24__testmultiplegenomes.RAST.CDS.460, Aeromonas_bestiarum_S24_bc24__testmultiplegenomes.RAST.CDS.803